A KEGG organism pathway
Organism: Leptotrichia mesophila (Prokaryotes > Bacteria > Fusobacteriota > Leptotrichia)
Derived from the reference map by orthology, which does not show that the pathway is active here.
Only part of this genome's gene assignments is listed here.

## Genes
- AB8B23_11035: transporter substrate-binding domain-containing protein [K02424]

Name of this pathway: Flagellar assembly - Leptotrichia mesophila
KEGG pathway lmes02040
Class: Cellular Processes > Cell motility
